Aminobenzoate degradation in Dorea sp. CAG:105 (metagenomic species pangenome msp_0604)
Subsystem of Gut microbiome atlas model msp_0604, a genome-scale metabolic model of Dorea sp. CAG:105 (metagenomic species pangenome msp_0604). It holds 3 reactions.
The model file names no subsystems; reactions are grouped by the subsystem or pathway that their identifiers have in BiGG, VMH, KEGG or MetaCyc, so a group may be only a fragment of its pathway.

- H2O + Benzoyl phosphate => Phosphate + 2 H+ + Benzoate in the cytosol. Benzoyl phosphate phosphohydrolase (EC 3.6.1.7), no gene assigned.
- H2O + 4-Nitrophenyl phosphate => Phosphate + H+ + PNP in the cytosol. 4-Nitrophenyl phosphate phosphohydrolase (EC 3.1.3.1, 3.1.3.2, 3.1.3.41), no gene assigned.
- H2O + Benzamide => NH3 + Benzoate in the cytosol. Acylamide aminohydrolase (EC 3.5.1.4), no gene assigned.